Pathway: Acarbose and validamycin biosynthesis - Pseudomonas alvandae SWRI17
KEGG pathway palv00525
Organism: Pseudomonas alvandae SWRI17 (Prokaryotes > Bacteria > other Gammaproteobacteria > Pseudomonas)
Genes are placed on KEGG's reference pathway by orthology. The organism may not use every step.
Class: Metabolism > Biosynthesis of other secondary metabolites

## Reactions
* D-Glucose 1-phosphate => dTDP-glucose. dTTP + D-Glucose 1-phosphate <=> Diphosphate + dTDP-glucose (R02328, EC 2.7.7.24). Catalysed by glucose-1-phosphate thymidylyltransferase: rfbA (KSS97_02490).
* dTDP-glucose => dTDP-4-oxo-6-deoxy-D-glucose. dTDP-glucose <=> dTDP-4-oxo-6-deoxy-D-glucose + H2O (R06513, EC 4.2.1.46). Catalysed by dTDP-glucose 4,6-dehydratase: rfbB (KSS97_02495).

## Compounds on the reference map, across all species
D-Glucose 1-phosphate; dTDP-glucose; dTDP-4-amino-4,6-dideoxy-D-glucose; Acarbose; dTDP-4-oxo-6-deoxy-D-glucose; Validamycin A; 2-epi-5-epi-Valiolone; 2-epi-5-epi-Valiolone 7-phosphate; 5-epi-Valiolone 7-phosphate; 5-epi-Valiolone; 2-Keto-5-epi-valiolone; Valienone; Valienone 7-phosphate; Salbostatin; Cetoniacytone A; Validoxylamine A; alpha-D-Sedoheptulopyranose 7-phosphate; Acarbose 7IV-phosphate; 5-epi-Valiolol 7-phosphate; 1-epi-Valienol 7-phosphate; 1,7-Diphospho-1-epi-valienol; NDP-1-epi-valienol 7-phosphate; dTDP-acarviose-7-phosphate; 1-epi-Valienol 1-phosphate; NDP-1-epi-valienol; Salbostatin 6'-phosphate; Validamine 7-phosphate; Validone 7-phosphate; Validoxylamine A 7'-phosphate; 2-Amino-5-epi-valiolone; 2-Aminovalienone; Cetoniacytone B; Validamycin B; Valienol 1-phosphate; GDP-valienol; Valienol 7-phosphate

## Related pathways
* Pentose phosphate pathway; Amino sugar and nucleotide sugar metabolism
